Gluconeogenesis in Anaerobacillus alkalidiazotrophicus

Class: Carbohydrate biosynthesis. Proteins placed by automatic annotation (unreviewed entries).

Member: glucose-6-phosphate isomerase (EC 5.3.1.9). Genes: pgi (BKP45_06295, A0A1S2MBZ3)
  alpha-D-glucose 6-phosphate = beta-D-fructose 6-phosphate [RHEA:11816]
Member: triose-phosphate isomerase (EC 5.3.1.1). Genes: tpiA (BKP45_07560, A0A1S2MB32)
  D-glyceraldehyde 3-phosphate = dihydroxyacetone phosphate [RHEA:18585]
Member: phosphoenolpyruvate carboxykinase (ATP) (EC 4.1.1.49). Genes: pckA (BKP45_13945, A0A1S2M3S9), pckA (BKP45_11295, A0A1S2M4I4)
  oxaloacetate + ATP = phosphoenolpyruvate + ADP + CO2 [RHEA:18617]
Member: L-serine ammonia-lyase (EC 4.3.1.17). Genes: BKP45_19730 (A0A1S2M2B0)
  L-serine = pyruvate + NH4(+) [RHEA:19169]
